Glycerophospholipid metabolism in Lactobacillus hamsteri DSM 5661 = JCM 6256

Class: Membrane lipid metabolism. Proteins placed by automatic annotation (unreviewed entries).

Member: glycerol-3-phosphate dehydrogenase [NAD(P)(+)] (EC 1.1.1.94); glycerol-3-phosphate dehydrogenase (NAD(+)) (EC 1.1.1.8). Genes: gpsA (FC39_GL001319, A0A0R1YFM9)
  sn-glycerol 3-phosphate + NAD(+) = dihydroxyacetone phosphate + NADH + H(+) [RHEA:11092]
  sn-glycerol 3-phosphate + NADP(+) = dihydroxyacetone phosphate + NADPH + H(+) [RHEA:11096]
